Dimethylallyl diphosphate biosynthesis in Flavobacterium urocaniciphilum

Class: Isoprenoid biosynthesis. Proteins placed by automatic annotation (unreviewed entries).

Other members. Genes: SAMN05444005_11027 (A0A1H9E6Z7)
